Lipids in Legionella nautarum ATCC 49506
Subsystem of EMBL GEMs Legionella nautarum ATCC 49506, a genome-scale metabolic model of Legionella nautarum ATCC 49506. It holds 6 reactions and 4 genes.
The model file names no subsystems; reactions are grouped by the subsystem or pathway that their identifiers have in BiGG, VMH, KEGG or MetaCyc, so a group may be only a fragment of its pathway.

- Acetyl-CoA + Decanoyl CoA <-> 3-Oxododecanoyl-CoA + CoA in the cytosol. Acetyl CoA C acyltransferase  decanoyl CoA (EC 2.3.1.16), encoded by WP_058504366.1.
- Acetyl-CoA + Dodecanoyl CoA n C120CoA <-> 3-Oxotetradecanoyl-CoA + CoA in the cytosol. Acetyl CoA C acyltransferase  dodecanoyl CoA, encoded by WP_058504366.1.
- O2 + 2 2-Methylbutanoyl-CoA -> 2 H2O + 2 Trans-2-Methylbut-2-enoyl-CoA in the cytosol. Acyl CoA dehydrogenase  2 methylbutnoyl CoA (EC 1.3.99.2), no gene assigned.
- NAD+ + Decanoyl CoA <-> Trans-Dec-2-enoyl-CoA + H+ + NADH in the cytosol. Acyl CoA dehydrogenase  decanoyl CoA (EC 1.1.1, 1.3.99.3), encoded by WP_058504028.1.
- NAD+ + Dodecanoyl CoA n C120CoA <-> H+ + NADH + Trans Dodec 2 enoyl CoA in the cytosol. Acyl CoA dehydrogenase  dodecanoyl CoA, encoded by WP_058504028.1.
- Acetyl-CoA + 17 H+ + 6 Malonyl-CoA + 12 NADPH -> 6 CO2 + 7 CoA + 5 H2O + 12 NADP+ + Tetradecanoate (n-C14:0) in the cytosol. B-ketoacyl synthetase (n-C14:0) (EC 2.3.1.41), encoded by WP_058503232.1 and WP_058505114.1.

Genes: WP_058504366.1, WP_058504028.1, WP_058503232.1, WP_058505114.1